Selenocompound metabolism - Coccomyxa subellipsoidea
KEGG pathway csl00450
Organism: Coccomyxa subellipsoidea (Eukaryotes > Plants > Green algae > Trebouxiophyceae)
Projected from a reference pathway through KEGG orthologs, so not all of it need apply to this organism.
Class: Metabolism > Metabolism of other amino acids

Reactions:
  L-Selenocysteine => L-Alanine + Hydrogen selenide. L-Selenocysteine + Reduced acceptor <=> Hydrogen selenide + L-Alanine + Acceptor (R03599, EC 4.4.1.16). Catalysed by cysteine desulfurase / selenocysteine lyase: COCSUDRAFT_37143.
  Hydrogen selenide => Selenophosphoric acid. ATP + Hydrogen selenide + H2O <=> AMP + Selenophosphoric acid + Orthophosphate (R03595, EC 2.7.9.3). Catalysed by selenide, water dikinase: COCSUDRAFT_18001.
  O-Phosphoseryl-tRNA(Sec) + Selenophosphoric acid => L-Selenocysteinyl-tRNA(Sec). O-Phosphoseryl-tRNA(Sec) + Selenophosphoric acid + H2O <=> L-Selenocysteinyl-tRNA(Sec) + 2 Orthophosphate (R08224, EC 2.9.1.2). Catalysed by O-phospho-L-seryl-tRNASec:L-selenocysteinyl-tRNA synthase: COCSUDRAFT_11877.
  Selenate => Adenylyl selenate. ATP + Selenate <=> Diphosphate + Adenylyl selenate (R04929, EC 2.7.7.4). Catalysed by sulfate adenylyltransferase: COCSUDRAFT_66886.
  L-Selenocystathionine => Selenohomocysteine. L-Selenocystathionine + H2O <=> Selenohomocysteine + Ammonia + Pyruvate (R04941, EC 4.4.1.13). Catalysed by cysteine-S-conjugate beta-lyase: COCSUDRAFT_37091.
  Selenohomocysteine => L-Selenomethionine. Selenohomocysteine + 5-Methyltetrahydropteroyltri-L-glutamate <=> L-Selenomethionine + Tetrahydropteroyltri-L-glutamate (R09365, EC 2.1.1.14). Catalysed by 5-methyltetrahydropteroyltriglutamate--homocysteine methyltransferase: COCSUDRAFT_21995.
  L-Selenomethionine => Methaneselenol. L-Selenomethionine + H2O <=> Methaneselenol + Ammonia + 2-Oxobutanoate (R04770, EC 4.4.1.11). Catalysed by methionine-gamma-lyase: COCSUDRAFT_11965.
  L-Selenomethionine => Selenomethionyl-tRNA(Met). ATP + L-Selenomethionine + tRNA(Met) <=> AMP + Diphosphate + Selenomethionyl-tRNA(Met) (R04773, EC 6.1.1.10). Catalysed by methionyl-tRNA synthetase: COCSUDRAFT_17103, COCSUDRAFT_34706.
  Selenite => Hydrogen selenide. Hydrogen selenide + 3 NADP+ + 3 H2O <=> Selenite + 3 NADPH + 5 H+ (R03596, EC 1.8.1.9). Catalysed by thioredoxin reductase (NADPH): COCSUDRAFT_13916, COCSUDRAFT_46607.
  L-Seryl-tRNA(Sec) => O-Phosphoseryl-tRNA(Sec). L-Seryl-tRNA(Sec) + ATP <=> O-Phosphoseryl-tRNA(Sec) + ADP (R08223, EC 2.7.1.164). Catalysed by O-phosphoseryl-tRNA(Sec) kinase: COCSUDRAFT_62949.
  Methylselenic acid => Methaneselenol. 2 NADPH + 2 H+ + Methylselenic acid <=> 2 NADP+ + 2 H2O + Methaneselenol (R09372, EC 1.8.1.9). Catalysed by thioredoxin reductase (NADPH): COCSUDRAFT_13916, COCSUDRAFT_46607.
